Organism: Pseudocercospora musae. Proteins placed by automatic annotation (unreviewed entries).

Sub-pathway: phosphatidylethanolamine from CDP-diacylglycerol
Step 2 of 2: phosphatidylserine decarboxylase (EC 4.1.1.65). Genes: PSD1 (AC579_9965, A0A139ILC7)
  a 1,2-diacyl-sn-glycero-3-phospho-L-serine + H(+) = a 1,2-diacyl-sn-glycero-3-phosphoethanolamine + CO2 [RHEA:20828]

Not placed at a step:
Other members. Genes: AC579_723 (A0A139I4D9), AC579_9594 (A0A139ITR8)

Pathway: phosphatidylethanolamine biosynthesis (phospholipid metabolism) in Pseudocercospora musae.
